AMP biosynthesis via de novo pathway in Xenorhabdus szentirmaii DSM 16338

Class: Purine metabolism. Proteins placed by automatic annotation (unreviewed entries).

Sub-pathway: AMP from IMP
Step 1 of 2: adenylosuccinate synthase (EC 6.3.4.4). Genes: purA (XSR1_10020, W1ITJ1), purA (XSR1_90082, W1J6R4)
  IMP + L-aspartate + GTP = N(6)-(1,2-dicarboxyethyl)-AMP + GDP + phosphate + 2 H(+) [RHEA:15753]
Step 2 of 2: adenylosuccinate lyase (EC 4.3.2.2). Genes: purB (XSR1_180070, W1IWP8)
  N(6)-(1,2-dicarboxyethyl)-AMP = fumarate + AMP [RHEA:16853]
  (2S)-2-[5-amino-1-(5-phospho-beta-D-ribosyl)imidazole-4-carboxamido]succinate = 5-amino-1-(5-phospho-beta-D-ribosyl)imidazole-4-carboxamide + fumarate [RHEA:23920]
